Membrane Lipid Metabolism in Streptomyces fulvoviolaceus NRRL B 2870
Subsystem of EMBL GEMs Streptomyces fulvoviolaceus NRRL B 2870, a genome-scale metabolic model of Streptomyces fulvoviolaceus NRRL B 2870. It holds 51 reactions and 39 genes.
The model file names no subsystems; reactions are grouped by the subsystem or pathway that their identifiers have in BiGG, VMH, KEGG or MetaCyc, so a group may be only a fragment of its pathway.

reaction | equation | compartment | EC | gene rule | PMID
Acyl-CoA dehydrogenase (butanoyl-CoA) | Butanoyl-CoA + FAD <=> Crotonoyl-CoA + FADH2 | cytosol | 1.3.99.3 | WP_030603667.1 or WP_030604590.1 or WP_030605903.1 or WP_030608337.1 or WP_030608598.1 or WP_030616153.1 or WP_030616798.1 or WP_030620666.1 | -
3-hydroxyacyl-CoA dehydratase (3-hydroxybutanoyl-CoA) | (S)-3-Hydroxybutanoyl-CoA <=> Crotonoyl-CoA + H2O | cytosol | 4.2.1.55 | WP_030597236.1 or WP_030597975.1 or WP_030605807.1 or WP_030611088.1 or WP_030613912.1 or WP_030615524.1 or WP_030616158.1 or WP_030619216.1 or WP_078655430.1 | -
Acyl-CoA dehydrogenase (hexanoyl-CoA) | FAD + Hexanoyl-CoA (n-C6:0CoA) <=> FADH2 + Trans-Hex-2-enoyl-CoA | cytosol | 1.3.99.3 | WP_030603667.1 or WP_030604590.1 or WP_030605903.1 or WP_030608337.1 or WP_030608598.1 or WP_030616153.1 or WP_030616798.1 or WP_030620666.1 | -
3-hydroxyacyl-CoA dehydratase (3-hydroxyhexanoyl-CoA) | (S)-3-Hydroxyhexanoyl-CoA <=> H2O + Trans-Hex-2-enoyl-CoA | cytosol | 4.2.1.74 | WP_030597236.1 or WP_030597975.1 or WP_030605807.1 or WP_030611088.1 or WP_030613912.1 or WP_030615524.1 or WP_030616158.1 or WP_030619216.1 or WP_030620642.1 or WP_078655430.1 | -
Acyl-CoA dehydrogenase (octanoyl-CoA) | FAD + Octanoyl-CoA (n-C8:0CoA) <=> FADH2 + Trans-Oct-2-enoyl-CoA | cytosol | 1.3.99.3 | WP_030603667.1 or WP_030604590.1 or WP_030605903.1 or WP_030608337.1 or WP_030608598.1 or WP_030616153.1 or WP_030616798.1 | -
3-hydroxyacyl-CoA dehydratase (3-hydroxyoctanoyl-CoA) | (S)-3-Hydroxyoctanoyl-CoA <=> H2O + Trans-Oct-2-enoyl-CoA | cytosol | 4.2.1.74 | WP_030597236.1 or WP_030597975.1 or WP_030605807.1 or WP_030611088.1 or WP_030613912.1 or WP_030615524.1 or WP_030616158.1 or WP_030619216.1 or WP_030620642.1 or WP_078655430.1 | -
Acyl-CoA dehydrogenase (dodecanoyl-CoA) | Dodecanoyl-CoA (n-C12:0CoA) + FAD => Trans-Dodec-2-enoyl-CoA + FADH2 | cytosol | 1.3.99.3 | WP_030603667.1 or WP_030604590.1 or WP_030605903.1 or WP_030608337.1 or WP_030608598.1 or WP_030616153.1 or WP_030616798.1 | -
3-hydroxyacyl-CoA dehydratase (3-hydroxydodecanoyl-CoA) | (S)-3-Hydroxydodecanoyl-CoA <=> Trans-Dodec-2-enoyl-CoA + H2O | cytosol | 4.2.1.74 | WP_030597975.1 or WP_030605807.1 or WP_030611088.1 or WP_030613912.1 or WP_030615524.1 or WP_030616158.1 or WP_030619216.1 or WP_078655430.1 | -
Acyl-CoA dehydrogenase (tetradecanoyl-CoA) | FAD + Tetradecanoyl-CoA (n-C14:0CoA) <=> FADH2 + Trans-Tetradec-2-enoyl-CoA | cytosol | 1.3.99.3 | WP_030603667.1 or WP_030604590.1 or WP_030605903.1 or WP_030608337.1 or WP_030608598.1 or WP_030616153.1 or WP_030616798.1 | -
3-cis-2-trans-enoyl-CoA isomerase | Tetradecenoyl-CoA (n-C14:1CoA) <=> Trans-Tetradec-2-enoyl-CoA | cytosol | 5.3.3.8 | WP_030597975.1 or WP_030611088.1 or WP_030613912.1 or WP_030616158.1 or WP_030619216.1 or WP_078655430.1 | -
3-hydroxyacyl-CoA dehydratase (3-hydroxytetradecanoyl-CoA) | (S)-3-Hydroxytetradecanoyl-CoA <=> H2O + Trans-Tetradec-2-enoyl-CoA | cytosol | 4.2.1.74 | WP_030597236.1 or WP_030597975.1 or WP_030605807.1 or WP_030611088.1 or WP_030613912.1 or WP_030615524.1 or WP_030616158.1 or WP_030619216.1 or WP_030620642.1 or WP_078655430.1 | -
Acyl-CoA dehydrogenase (octadecanoyl-CoA) | FAD + Stearoyl-CoA (n-C18:0CoA) <=> FADH2 + Trans-Octadec-2-enoyl-CoA | cytosol | - | WP_030603667.1 or WP_030604590.1 or WP_030605903.1 or WP_030608337.1 or WP_030608598.1 or WP_030616153.1 or WP_030616798.1 | -
3-cis-2-trans-enoyl-CoA isomerase | Octadecenoyl-CoA (n-C18:1CoA) <=> Trans-Octadec-2-enoyl-CoA | cytosol | 5.3.3.8 | WP_030597975.1 or WP_030611088.1 or WP_030613912.1 or WP_030616158.1 or WP_030619216.1 or WP_078655430.1 | -
3-hydroxyacyl-CoA dehydratase (3-hydroxyoctadecanoyl-CoA) | (S)-3-Hydroxyoctadecanoyl-CoA <=> H2O + Trans-Octadec-2-enoyl-CoA | cytosol | 4.2.1.134 | WP_030597975.1 or WP_030605807.1 or WP_030611088.1 or WP_030613912.1 or WP_030616158.1 or WP_030619216.1 or WP_078655430.1 | -
3-cis-2-trans-enoyl-CoA isomerase | Hexadecenoyl-CoA (n-C16:1CoA) <=> Trans-Hexadec-2-enoyl-CoA | cytosol | 5.3.3.8 | WP_030597975.1 or WP_030611088.1 or WP_030613912.1 or WP_030616158.1 or WP_030619216.1 or WP_078655430.1 | -
Acyl-CoA dehydrogenase (hexadecanoyl-CoA) | FAD + Palmitoyl-CoA (n-C16:0CoA) <=> FADH2 + Trans-Hexadec-2-enoyl-CoA | cytosol | 1.3.99.3 | WP_030603667.1 or WP_030604590.1 or WP_030605903.1 or WP_030608337.1 or WP_030608598.1 or WP_030616153.1 or WP_030616798.1 | -
3-hydroxyacyl-CoA dehydratase (3-hydroxyhexadecanoyl-CoA) | (S)-3-Hydroxyhexadecanoyl-CoA <=> H2O + Trans-Hexadec-2-enoyl-CoA | cytosol | 4.2.1.74 | WP_030597236.1 or WP_030597975.1 or WP_030605807.1 or WP_030611088.1 or WP_030613912.1 or WP_030615524.1 or WP_030616158.1 or WP_030619216.1 or WP_030620642.1 or WP_078655430.1 | -
Acetyl-CoA C-acetyltransferase | 2 Acetyl-CoA <=> Acetoacetyl-CoA + CoA | cytosol | 2.3.1.9 | WP_030596906.1 or WP_030597921.1 or WP_030597989.1 or WP_030600703.1 or WP_030603480.1 or WP_030613454.1 or WP_030616782.1 or WP_030616856.1 | -
3-hydroxyacyl-CoA dehydrogenase (acetoacetyl-CoA) | Acetoacetyl-CoA + H+ + NADH <=> (S)-3-Hydroxybutanoyl-CoA + NAD+ | cytosol | 1.1.1.35 | WP_030596937.1 or WP_030605807.1 or WP_052424804.1 | -
3-hydroxyacyl-CoA dehydrogenase (acetoacetyl-CoA) | (S)-3-Hydroxybutanoyl-CoA + NAD+ => Acetoacetyl-CoA + H+ + NADH | cytosol | 1.1.1.35 | WP_030605807.1 or WP_030609604.1 | -
3-ketoacyl-CoA thiolase | Acetoacetyl-CoA + CoA => 2 Acetyl-CoA | cytosol | 2.3.1.9 | WP_030616782.1 | -
Acetyl-CoA C-acyltransferase (butanoyl-CoA) (r) | Acetyl-CoA + Butanoyl-CoA <=> 3-Oxohexanoyl-CoA + CoA | cytosol | 2.3.1.9 | WP_030597921.1 or WP_030603480.1 or WP_030616782.1 or WP_030616856.1 | -
3-hydroxyacyl-CoA dehydrogenase (3-oxohexanoyl-CoA) | 3-Oxohexanoyl-CoA + H+ + NADH <=> (S)-3-Hydroxyhexanoyl-CoA + NAD+ | cytosol | 1.1.1.35 | WP_030596937.1 or WP_030605807.1 or WP_052424804.1 | -
3-hydroxyacyl-CoA dehydrogenase (3-oxohexanoyl-CoA) | (S)-3-Hydroxyhexanoyl-CoA + NAD+ => 3-Oxohexanoyl-CoA + H+ + NADH | cytosol | 1.1.1.35 | WP_030605807.1 or WP_030609604.1 | -
Acetyl-CoA C-acyltransferase (hexanoyl-CoA) (r) | Acetyl-CoA + Hexanoyl-CoA (n-C6:0CoA) <=> 3-Oxooctanoyl-CoA + CoA | cytosol | 2.3.1.9 | WP_030603480.1 or WP_030616782.1 or WP_030616856.1 | -
3-hydroxyacyl-CoA dehydrogenase (3-oxooctanoyl-CoA) | 3-Oxooctanoyl-CoA + H+ + NADH <=> (S)-3-Hydroxyoctanoyl-CoA + NAD+ | cytosol | 1.1.1.35 | WP_030596937.1 or WP_030605807.1 or WP_052424804.1 | -
3-hydroxyacyl-CoA dehydrogenase (3-oxooctanoyl-CoA) | (S)-3-Hydroxyoctanoyl-CoA + NAD+ => 3-Oxooctanoyl-CoA + H+ + NADH | cytosol | 1.1.1.35 | WP_030605807.1 or WP_030609604.1 | -
Acetyl-CoA C-acyltransferase (octanoyl-CoA) (r) | Acetyl-CoA + Octanoyl-CoA (n-C8:0CoA) <=> 3-Oxodecanoyl-CoA + CoA | cytosol | 2.3.1.9 | WP_030603480.1 or WP_030616782.1 or WP_030616856.1 | -
3-hydroxyacyl-CoA dehydrogenase (3-oxodecanoyl-CoA) | 3-Oxodecanoyl-CoA + H+ + NADH <=> (S)-3-Hydroxydecanoyl-CoA + NAD+ | cytosol | 1.1.1.35 | WP_030596937.1 or WP_030605807.1 or WP_052424804.1 | -
3-hydroxyacyl-CoA dehydratase (3-hydroxydecanoyl-CoA) | (S)-3-Hydroxydecanoyl-CoA <=> Trans-Dec-2-enoyl-CoA + H2O | cytosol | 4.2.1.74 | WP_030597236.1 or WP_030597975.1 or WP_030605807.1 or WP_030611088.1 or WP_030613912.1 or WP_030615524.1 or WP_030616158.1 or WP_030619216.1 or WP_030620642.1 or WP_078655430.1 | -
Acyl-CoA dehydrogenase (decanoyl-CoA) | Decanoyl-CoA (n-C10:0CoA) + FAD <=> Trans-Dec-2-enoyl-CoA + FADH2 | cytosol | 1.3.99.3 | WP_030603667.1 or WP_030604590.1 or WP_030605903.1 or WP_030608337.1 or WP_030608598.1 or WP_030616153.1 or WP_030616798.1 | -
3-hydroxyacyl-CoA dehydrogenase (3-oxodecanoyl-CoA) | (S)-3-Hydroxydecanoyl-CoA + NAD+ => 3-Oxodecanoyl-CoA + H+ + NADH | cytosol | 1.1.1.35 | WP_030605807.1 or WP_030609604.1 | -
Acetyl-CoA C-acyltransferase (dodecanoyl-CoA) (r) | Acetyl-CoA + Dodecanoyl-CoA (n-C12:0CoA) <=> 3-Oxotetradecanoyl-CoA + CoA | cytosol | 2.3.1.9 | WP_030616782.1 or WP_030616856.1 | -
3-hydroxyacyl-CoA dehydrogenase (3-oxotetradecanoyl-CoA) | 3-Oxotetradecanoyl-CoA + H+ + NADH <=> (S)-3-Hydroxytetradecanoyl-CoA + NAD+ | cytosol | 1.1.1.35 | WP_030596937.1 or WP_030605807.1 or WP_052424804.1 | -
3-hydroxyacyl-CoA dehydrogenase (3-oxotetradecanoyl-CoA) | (S)-3-Hydroxytetradecanoyl-CoA + NAD+ => 3-Oxotetradecanoyl-CoA + H+ + NADH | cytosol | 1.1.1.35 | WP_030605807.1 or WP_030609604.1 | -
Acetyl-CoA C-acyltransferase (tetradecanoyl-CoA) (r) | Acetyl-CoA + Tetradecanoyl-CoA (n-C14:0CoA) <=> 3-Oxohexadecanoyl-CoA + CoA | cytosol | 2.3.1.9 | WP_030603480.1 or WP_030616782.1 or WP_030616856.1 | -
3-hydroxyacyl-CoA dehydrogenase (3-oxohexadecanoyl-CoA) | 3-Oxohexadecanoyl-CoA + H+ + NADH <=> (S)-3-Hydroxyhexadecanoyl-CoA + NAD+ | cytosol | 1.1.1.35 | WP_030596937.1 or WP_030605807.1 or WP_052424804.1 | -
3-hydroxyacyl-CoA dehydrogenase (3-oxohexadecanoyl-CoA) | (S)-3-Hydroxyhexadecanoyl-CoA + NAD+ => 3-Oxohexadecanoyl-CoA + H+ + NADH | cytosol | 1.1.1.35 | WP_030605807.1 or WP_030609604.1 | -
Acetyl-CoA acyltransferase (hexadecanoyl-CoA), (r) | 3-Oxooctadecanoyl-CoA + CoA <=> Acetyl-CoA + Palmitoyl-CoA (n-C16:0CoA) | cytosol | - | WP_030616782.1 or WP_030616856.1 | -
Acetyl-CoA carboxylase | Acetyl-CoA + ATP + Bicarbonate => ADP + H+ + Malonyl-CoA + Phosphate | cytosol | 6.4.1.2 | WP_030606153.1 and WP_030609563.1 | -
Malonyl-CoA-ACP transacylase | Acyl carrier protein + Malonyl-CoA <=> CoA + Malonyl-[acyl-carrier protein] | cytosol | 2.3.1.86 | WP_030598980.1 or WP_030605686.1 | -
Beta-ketoacyl-ACP synthase | Acetyl-ACP + H+ + Malonyl-[acyl-carrier protein] => Acyl carrier protein + Acetoacetyl-ACP + CO2 | cytosol | 2.3.1.86 | WP_030598987.1 or WP_030600316.1 or WP_030613064.1 or WP_030621827.1 | -
Acetyl-CoA ACP transacylase | Acyl carrier protein + Acetyl-CoA <=> Acetyl-ACP + CoA | cytosol | 2.3.1.86 | WP_030598987.1 or WP_030600316.1 or WP_030613064.1 or WP_030620176.1 or WP_030621827.1 | -
Beta-ketoacyl-ACP synthase (2) | Acetyl-CoA + H+ + Malonyl-[acyl-carrier protein] => Acetoacetyl-ACP + CO2 + CoA | cytosol | 2.3.1.180 | WP_030598987.1 or WP_030613064.1 or WP_030620176.1 or WP_030621827.1 | -
3-hydroxy-myristoyl-ACP synthesis | Dodecanoyl-ACP (n-C12:0ACP) + 2 H+ + Malonyl-[acyl-carrier protein] + NADPH => (R)-3-Hydroxytetradecanoyl-[acyl-carrier protein] + Acyl carrier protein + CO2 + NADP+ | cytosol | - | WP_030598987.1 and WP_030610159.1 | -
Malonyl-ACP decarboxylase | H+ + Malonyl-[acyl-carrier protein] => Acetyl-ACP + CO2 | cytosol | 4.1.1.87 | WP_030598987.1 or WP_030613064.1 or WP_030621827.1 | -
Acetyl-CoA C-acyltransferase (decanoyl-CoA) (r) | 3-Oxododecanoyl-CoA + CoA => Acetyl-CoA + Decanoyl-CoA (n-C10:0CoA) | cytosol | 2.3.1.9 | WP_030616782.1 or WP_030616856.1 | -
3-hydroxyacyl-CoA dehydrogenase (3-oxododecanoyl-CoA) | 3-Oxododecanoyl-CoA + H+ + NADH <=> (S)-3-Hydroxydodecanoyl-CoA + NAD+ | cytosol | 1.1.1.35 | WP_030596937.1 or WP_030605807.1 or WP_052424804.1 | -
3-hydroxyacyl-CoA dehydrogenase (3-oxododecanoyl-CoA) | (S)-3-Hydroxydodecanoyl-CoA + NAD+ => 3-Oxododecanoyl-CoA + H+ + NADH | cytosol | 1.1.1.35 | WP_030605807.1 or WP_030609604.1 | -
3-hydroxyacyl-CoA dehydrogenase (3-oxooctadecanoyl-CoA), peroxisomal | 3-Oxooctadecanoyl-CoA + H+ + NADH <=> (S)-3-Hydroxyoctadecanoyl-CoA + NAD+ | cytosol | 1.1.1.35 | WP_030596937.1 or WP_030605807.1 or WP_052424804.1 | -
3-hydroxyacyl-CoA dehydrogenase (3-oxooctadecanoyl-CoA) | (S)-3-Hydroxyoctadecanoyl-CoA + NAD+ => 3-Oxooctadecanoyl-CoA + H+ + NADH | cytosol | 1.1.1.35 | WP_030605807.1 | -